# Selenium Metabolism (SMP0465706, PW485085)

Organism: Helicobacter canadensis MIT 98-5491
Category: Metabolite Pathway / Metabolic
Propagated by homology from SMP0001908

## Description
The selenium metabolism begins with the introduction of selenate and selenite to the cytosol through a sulphate permease system. Once in the cell, selenate can be reduced to selenite through nitrate reductases A and Z. Selenite then interacts with glutathione and 2 hydrogen ions resulting in the release of 2 water molecules, a hydroxide molecule, a glutathione disulfide and a selenodiglutathione. The latter compound then reacts with NADPH+H resulting in the release of a NADP, a glutathione and a glutathioselenol. Glutathiolselenol can then be oxidize resulting in a a glutathiolselenol ion which can then interact with a water molecule resulting in a release of glutathion and selenium Glutathiolselenol can also react with NADPH and hydrogen ion resulting in a release of glutathione, NADP, a hydroxide molecule and a hydrogen selenide. This compound can react in a reversible reaction by being oxidized resulting in a hydrogen selenide ion . This compound can then be phosphorylated by interacting with an ATP and releasing a AMP, a phosphate and a selenophosphate.

## Reactions among these elements
1. Selenite => Selenic acid
2. Selenite => Selenodiglutathione
3. Selenodiglutathione => glutathioselenol
4. glutathioselenol => Hydrogen selenide
5. Selenodiglutathione + Glutathione => Oxidized glutathione + glutathioselenol
6. Selenite + 4 Glutathione + 2 Hydrogen Ion => Selenodiglutathione + Oxidized glutathione + 3 Water

## Proteins
Periplasmic nitrate reductase, electron transfer subunit

## Genes in the diagram
modB, glnQ, HCAN_0056, nrfC, HCAN_0898, HCAN_0042, napB

## Compounds and other labels in the diagram
4Fe-4S; Adenosine monophosphate; Adenosine triphosphate; Electron; Glutathione; glutathioselenium; glutathioselenol; Hydrogen Ion; Hydrogen selenide; hydrogen selenide ion; Hydroxide; Molybdenum; NADP; NADPH; Oxidized glutathione; Phosphate; Protein; Selenic acid; Selenite; Selenium; Selenodiglutathione; Selenophosphate; Water